L-phenylalanine biosynthesis in Hydrogenophaga borbori

Class: Amino-acid biosynthesis. Proteins placed by automatic annotation (unreviewed entries).

Sub-pathway: phenylpyruvate from prephenate
Step 1 of 1: prephenate dehydratase (EC 4.2.1.51); chorismate mutase (EC 5.4.99.5). Genes: DY262_03440 (A0A372EMK4)
  prephenate + H(+) = 3-phenylpyruvate + CO2 + H2O [RHEA:21648]
  chorismate = prephenate [RHEA:13897]
